Cysteine and methionine metabolism - Legionella cardiaca
KEGG pathway lcad00270
Organism: Legionella cardiaca (Prokaryotes > Bacteria > other Gammaproteobacteria > Legionella)
Derived from the reference map by orthology, which does not show that the pathway is active here.
Class: Metabolism > Amino acid metabolism

Cysteine and methionine are sulfur-containing amino acids. Cysteine is synthesized from serine through different pathways in different organism groups. In bacteria and plants, cysteine is converted from serine (via acetylserine) by transfer of hydrogen sulfide. In animals, methionine-derived homocysteine is used as sulfur source and its condensation product with serine (cystathionine) is converted to cysteine. Cysteine is metabolized to pyruvate in multiple routes. Methionine is an essential amino acid, which animals cannot synthesize. In bacteria and plants, methionine is synthesized from aspartate. S-Adenosylmethionine (SAM), synthesized from methionine and ATP, is a methyl group donor in many important transfer reactions including DNA methylation for regulation of gene expression. SAM may also be used to regenerate methionine in the methionine salvage pathway.

[Methionine degradation (module M00035, partly present)]
1) L-Methionine => S-Adenosyl-L-methionine. Orthophosphate + Diphosphate + S-Adenosyl-L-methionine <=> ATP + L-Methionine + H2O (R00177, EC 2.5.1.6). Catalysed by S-adenosylmethionine synthetase: metK (PXX05_01635).
2) S-Adenosyl-L-methionine => S-Adenosyl-L-homocysteine. Reaction R04858. No gene is listed for this step.
3) S-Adenosyl-L-homocysteine => L-Homocysteine. S-Adenosyl-L-homocysteine + H2O <=> Adenosine + L-Homocysteine (R00192, EC 3.13.2.1). Catalysed by adenosylhomocysteinase: ahcY (PXX05_01640), PXX05_07930.
4) L-Serine + L-Homocysteine => L-Cystathionine. Reaction R01290. No gene is listed for this step.

[Further reactions]
- 5'-Methylthioadenosine => 5-Methylthio-D-ribose. 5'-Methylthioadenosine + H2O <=> Adenine + 5-Methylthio-D-ribose (R01401, EC 3.2.2.9). Catalysed by adenosylhomocysteine nucleosidase: PXX05_01835.
- 5'-Methylthioadenosine => S-Methyl-5-thio-D-ribose 1-phosphate. 5'-Methylthioadenosine + Orthophosphate <=> Adenine + S-Methyl-5-thio-D-ribose 1-phosphate (R01402, EC 2.4.2.28). Catalysed by purine-nucleoside/S-methyl-5'-thioadenosine phosphorylase / adenosine deaminase: pgeF (PXX05_04710).
- L-Aspartate => 4-Phospho-L-aspartate. ATP + L-Aspartate <=> ADP + 4-Phospho-L-aspartate (R00480, EC 2.7.2.4). Catalysed by aspartate kinase: PXX05_02870; bifunctional diaminopimelate decarboxylase / aspartate kinase: PXX05_02740.
- 4-Phospho-L-aspartate => L-Aspartate 4-semialdehyde. L-Aspartate 4-semialdehyde + Orthophosphate + NADP+ <=> 4-Phospho-L-aspartate + NADPH + H+ (R02291, EC 1.2.1.11). Catalysed by aspartate-semialdehyde dehydrogenase: PXX05_10330.
- L-Cystathionine => L-Homocysteine. L-Cystathionine + H2O <=> L-Homocysteine + Ammonia + Pyruvate (R01286, EC 4.4.1.13). Catalysed by cysteine-S-conjugate beta-lyase: PXX05_03960.
- L-Homocysteine => L-Methionine. 5-Methyltetrahydropteroyltri-L-glutamate + L-Homocysteine <=> Tetrahydropteroyltri-L-glutamate + L-Methionine (R04405, EC 2.1.1.14). Catalysed by 5-methyltetrahydropteroyltriglutamate--homocysteine methyltransferase: metE (PXX05_14730).
- S-Adenosyl-L-homocysteine => S-Ribosyl-L-homocysteine. S-Adenosyl-L-homocysteine + H2O <=> S-Ribosyl-L-homocysteine + Adenine (R00194, EC 3.2.2.9). Catalysed by adenosylhomocysteine nucleosidase: PXX05_01835.
- O-Acetyl-L-serine + Hydrogen sulfide => L-Cysteine. O-Acetyl-L-serine + Hydrogen sulfide <=> L-Cysteine + Acetate (R00897, EC 2.5.1.47). Catalysed by cysteine synthase: PXX05_14225.
- 2-Oxobutanoate <=> (S)-2-Aminobutanoate. (S)-2-Aminobutanoate + 2-Oxoglutarate <=> 2-Oxobutanoate + L-Glutamate (R10991, EC 2.6.1.42). Catalysed by branched-chain amino acid aminotransferase: PXX05_05840.
- (S)-2-Aminobutanoate => gamma-L-Glutamyl-L-2-aminobutyrate. ATP + L-Glutamate + (S)-2-Aminobutanoate <=> ADP + Orthophosphate + gamma-L-Glutamyl-L-2-aminobutyrate (R10993, EC 6.3.2.2). Catalysed by glutamate---cysteine ligase: gshA (PXX05_10160).
- gamma-L-Glutamyl-L-2-aminobutyrate => Ophthalmate. ATP + gamma-L-Glutamyl-L-2-aminobutyrate + Glycine <=> ADP + Orthophosphate + Ophthalmate (R10994, EC 6.3.2.3). Catalysed by glutathione synthase: gshB (PXX05_10155).
- L-Cysteine <=> Pyruvate. L-Cysteine + H2O <=> Hydrogen sulfide + Pyruvate + Ammonia (R00782, EC 4.4.1.13). Catalysed by cysteine-S-conjugate beta-lyase: PXX05_03960.
- 3-Sulfino-L-alanine => 3-Sulfinylpyruvate. 3-Sulfino-L-alanine + 2-Oxoglutarate <=> 3-Sulfinylpyruvate + L-Glutamate (R02619, EC 2.6.1.1). Catalysed by aspartate aminotransferase: PXX05_13410.
- L-Cysteine <=> Mercaptopyruvate. L-Cysteine + 2-Oxoglutarate <=> Mercaptopyruvate + Glutamate (R00896, EC 2.6.1.1). Catalysed by aspartate aminotransferase: PXX05_13410.
- L-Cysteate <=> 3-Sulfopyruvate. L-Cysteate + 2-Oxoglutarate <=> 3-Sulfopyruvate + L-Glutamate (R02433, EC 2.6.1.1). Catalysed by aspartate aminotransferase: PXX05_13410.
- L-Cystine => Thiocysteine. L-Cystine + H2O <=> Pyruvate + Ammonia + Thiocysteine (R02408, EC 4.4.1.13). Catalysed by cysteine-S-conjugate beta-lyase: PXX05_03960.
- L-Serine => Dehydroalanine. L-Serine <=> Dehydroalanine + H2O (R00590, EC 4.3.1.17). Catalysed by L-serine dehydratase: PXX05_07950; L-serine/L-threonine ammonia-lyase: PXX05_06535.
- O-Phospho-L-serine <=> 3-Phosphonooxypyruvate. O-Phospho-L-serine + 2-Oxoglutarate <=> 3-Phosphonooxypyruvate + L-Glutamate (R04173, EC 2.6.1.52). Catalysed by phosphoserine aminotransferase: serC (PXX05_04835).
- O-Phospho-L-serine => L-Cysteine. O-Phospho-L-serine + Hydrogen sulfide <=> L-Cysteine + Orthophosphate (R07274, EC 2.5.1.47). Catalysed by cysteine synthase: PXX05_14225.
- (2R)-3-Sulfolactate <=> 3-Sulfopyruvate. (2R)-3-Sulfolactate + NAD+ <=> 3-Sulfopyruvate + NADH + H+ (R07136, EC 1.1.1.37). Catalysed by malate dehydrogenase: PXX05_01070.

[Compounds on the reference map, across all species]
S-Adenosyl-L-methionine; S-Adenosyl-L-homocysteine; Pyruvate; L-Alanine; L-Aspartate; Glutathione; Sulfate; L-Serine; L-Methionine; Sulfite; L-Cysteine; 2-Oxobutanoate; L-Homocysteine; 5'-Methylthioadenosine; 3-Phospho-D-glycerate; L-Homoserine; Hydrogen sulfide; Methanethiol; L-Aspartate 4-semialdehyde; L-Cystine; L-Cysteate; 3-Sulfino-L-alanine; D-Cysteine; Mercaptopyruvate; O-Acetyl-L-serine; O-Phospho-L-serine; O-Acetyl-L-homoserine; O-Phospho-L-homoserine; O-Succinyl-L-homoserine; S-Adenosylmethioninamine; 4-Methylthio-2-oxobutanoic acid; 1-Aminocyclopropane-1-carboxylate; L-Homocystine; Thiocysteine; Dehydroalanine; L-Cystathionine; (S)-2-Aminobutanoate; L-Methionine S-oxide; 4-Phospho-L-aspartate; 5-Methylthio-D-ribose; N-Formylmethionine; 3-Phosphonooxypyruvate; S-Inosyl-L-homocysteine; S-Ribosyl-L-homocysteine; S-Methyl-5-thio-D-ribose 1-phosphate; S-Methyl-5-thio-D-ribulose 1-phosphate; Nicotianamine; Aminoacyl-L-methionine; S-Glutathionyl-L-cysteine; 3-Sulfinylpyruvate; 3-Sulfopyruvate; 3-Mercaptolactate; S-Sulfo-L-cysteine; Ethylene; 3-(Methylthio)propanoate; Sulfur dioxide; 1-Deoxy-D-xylulose 5-phosphate; HSO3-; (S)-3-Sulfolactate; (2R)-3-Sulfolactate; 1,2-Dihydroxy-5-(methylthio)pent-1-en-3-one; 2,3-Diketo-5-methylthiopentyl-1-phosphate; 2-Hydroxy-3-keto-5-methylthiopentenyl-1-phosphate; N-Acyl-L-homoserine lactone; 5'-S-Methyl-5'-thioinosine; gamma-L-Glutamyl-L-2-aminobutyrate; Ophthalmate; S-Methyl-1-thio-D-xylulose 5-phosphate

[Related pathways]
- Glycolysis / Gluconeogenesis; Alanine, aspartate and glutamate metabolism; Glycine, serine and threonine metabolism; Valine, leucine and isoleucine biosynthesis; Taurine and hypotaurine metabolism; Glutathione metabolism; Pyruvate metabolism; Propanoate metabolism; Pantothenate and CoA biosynthesis; Terpenoid backbone biosynthesis; Sulfur metabolism
